Glutathione biosynthesis in Paracoccus aminophilus JCM 7686

Class: Sulfur metabolism. Proteins placed by automatic annotation (unreviewed entries).

Sub-pathway: glutathione from L-cysteine and L-glutamate
Step 2 of 2: glutathione synthase (EC 6.3.2.3). Genes: gshB (JCM7686_2039, S5Y089)
  gamma-L-glutamyl-L-cysteine + glycine + ATP = glutathione + ADP + phosphate + H(+) [RHEA:13557]
